Organism: Acidipila rosea. Proteins placed by automatic annotation (unreviewed entries).

Sub-pathway: UDP from UMP (UMPK route)
Step 1 of 1: UMP kinase (EC 2.7.4.22). Genes: pyrH (C7378_3191, A0A4R1KZ15)
  UMP + ATP = UDP + ADP [RHEA:24400]

Sub-pathway: CTP from UDP
Step 2 of 2: CTP synthase (glutamine hydrolyzing) (EC 6.3.4.2). Genes: pyrG (C7378_3038, A0A4R1L1C2)
  UTP + L-glutamine + ATP + H2O = CTP + L-glutamate + ADP + phosphate + 2 H(+) [RHEA:26426]
  UTP + NH4(+) + ATP = CTP + ADP + phosphate + 2 H(+) [RHEA:16597]
  L-glutamine + H2O = L-glutamate + NH4(+) [RHEA:15889]

Pathway: CTP biosynthesis via de novo pathway (pyrimidine metabolism) in Acidipila rosea.
